Coenzyme A biosynthesis in Acinetobacter nectaris CIP 110549

Class: Cofactor biosynthesis. Proteins placed by automatic annotation (unreviewed entries).

Sub-pathway: CoA from (R)-pantothenate
Step 1 of 5: pantothenate kinase (EC 2.7.1.33). Genes: coaX (P256_02142, V2UQR9)
  (R)-pantothenate + ATP = (R)-4'-phosphopantothenate + ADP + H(+) [RHEA:16373]
Step 3 of 5: phosphopantothenoylcysteine decarboxylase (EC 4.1.1.36); phosphopantothenate--cysteine ligase (CTP) (EC 6.3.2.5). Genes: coaBC (P256_01286, V2TTM2)
  N-[(R)-4-phosphopantothenoyl]-L-cysteine + H(+) = (R)-4'-phosphopantetheine + CO2 [RHEA:16793]
  (R)-4'-phosphopantothenate + L-cysteine + CTP = N-[(R)-4-phosphopantothenoyl]-L-cysteine + CMP + diphosphate + H(+) [RHEA:19397]
Step 4 of 5: pantetheine-phosphate adenylyltransferase (EC 2.7.7.3). Genes: coaD (P256_02165, V2TNZ5)
  (R)-4'-phosphopantetheine + ATP + H(+) = 3'-dephospho-CoA + diphosphate [RHEA:19801]
Step 5 of 5: dephospho-CoA kinase (EC 2.7.1.24). Genes: coaE (P256_01877, V2T7U0)
  3'-dephospho-CoA + ATP = ADP + CoA + H(+) [RHEA:18245]
